Methylamine degradation in Micromonospora arida

Class: One-carbon metabolism. Proteins placed by automatic annotation (unreviewed entries).

Other members. Genes: DLJ58_10410 (A0A3N9XCR8)
